Pyrimidine salvage in Veillonella parvula DSM 2008

Genome GCF_000024945.1 (Negativicutes); 7 of 11 orthologous groups present.

- Cdd, Cytidine deaminase (COG0295; EC 3.5.4.5): VPAR_RS02050 (WP_012863967.1, 131 aa)
- SsnA, Cytosine deaminase (COG0402; EC 3.5.4.1): VPAR_RS02595 (WP_012864050.1, 426 aa), VPAR_RS04785 (WP_012864381.1, 429 aa), VPAR_RS06395 (WP_012864619.1, 442 aa)
- Upp, Uracil phosphoribosyltransferase (COG0035; EC 2.4.2.9): VPAR_RS05525 (WP_004696164.1, 208 aa)
- PyrR, Uracil phosphoribosyltransferase (COG2065; EC 2.4.2.9): VPAR_RS06235 (WP_012864597.1, 173 aa)
- DeoA, Thymidine phosphorylase (COG0213; EC 2.4.2.4): VPAR_RS02045 (WP_012863966.1, 433 aa)
- NrdB, Ribonucleotide reductase beta subunit (COG0208; EC 1.17.4.1): VPAR_RS08225 (WP_008602308.1, 342 aa)
- NrdA, Ribonucleotide reductase alpha subunit (COG0209; EC 1.17.4.1): VPAR_RS08220 (WP_012864842.1, 760 aa)
Not found in this genome: Udk (COG0572), Tdk (COG1435), Udp (COG2820), URH1 (COG1957)
